Heme biosynthesis in Cohnella candidum 18JY8-7

Genome GCF_003713065.1 (Bacilli); 11 of 14 orthologous groups present.

- GlnS, Glutamyl-tRNA synthetase (COG0008; EC 6.1.1.17): EAV92_RS04140 (WP_123039892.1, 550 aa), EAV92_RS08040 (WP_123040583.1, 318 aa), EAV92_RS16765 (WP_123042152.1, 492 aa)
  tRNA(Glu) + L-glutamate + ATP = L-glutamyl-tRNA(Glu) + AMP + diphosphate
- HemA, Glutamyl-tRNA reductase (COG0373; EC 1.2.1.70): EAV92_RS11995 (WP_123043700.1, 464 aa)
  (S)-4-amino-5-oxopentanoate + tRNA(Glu) + NADP(+) = L-glutamyl-tRNA(Glu) + NADPH + H(+)
- HemL, Glutamate-1-semialdehyde aminotransferase (COG0001; EC 5.4.3.8): EAV92_RS11960 (WP_123041304.1, 433 aa), EAV92_RS15295 (WP_123041906.1, 429 aa), EAV92_RS23960 (WP_123043408.1, 437 aa)
  (S)-4-amino-5-oxopentanoate = 5-aminolevulinate
- HemB, Delta-aminolevulinic acid dehydratase (porphobilinogen synthase) (COG0113; EC 4.2.1.24): EAV92_RS11970 (WP_123041306.1, 332 aa)
  2 5-aminolevulinate = porphobilinogen + 2 H2O + H(+)
- HemC, Porphobilinogen deaminase (COG0181; EC 2.5.1.61): EAV92_RS11980 (WP_123041308.1, 313 aa)
  4 porphobilinogen + H2O = hydroxymethylbilane + 4 NH4(+)
- HemD, Uroporphyrinogen-III synthase (COG1587; EC 4.2.1.75): EAV92_RS11975 (WP_123041307.1, 515 aa)
  hydroxymethylbilane = uroporphyrinogen III + H2O
- HemE, Uroporphyrinogen-III decarboxylase (COG0407; EC 4.1.1.37): EAV92_RS03085 (WP_123039711.1, 351 aa)
  uroporphyrinogen III + 4 H(+) = coproporphyrinogen III + 4 CO2
- HemN, Coproporphyrinogen III oxidase, SAM-dependent (COG0635; EC 1.3.98.3): EAV92_RS03510 (WP_241158425.1, 394 aa)
  coproporphyrinogen III + 2 S-adenosyl-L-methionine = protoporphyrinogen IX + 2 5'-deoxyadenosine + 2 L-methionine + 2 CO2
- HemY, Protoporphyrinogen IX oxidase (COG1232; EC 1.3.3.4): EAV92_RS03095 (WP_123039713.1, 483 aa), EAV92_RS03645 (WP_241158429.1, 640 aa)
  protoporphyrinogen IX + 3 O2 = protoporphyrin IX + 3 H2O2
- HemH, Protoheme ferro-lyase (ferrochelatase) (COG0276; EC 4.99.1.1): EAV92_RS03090 (WP_123039712.1, 314 aa)
- CysG2, Siroheme synthase (precorrin-2 oxidase/ferrochelatase domain) (COG1648; EC 1.3.1.76): EAV92_RS11985 (WP_123041309.1, 221 aa)
  precorrin-2 + NAD(+) = sirohydrochlorin + NADH + 2 H(+)
Not found in this genome: HemF (COG0408), FldA (COG0716), HemJ (COG1981)
